Glycolysis in Anaerovibrio lipolyticus

Class: Carbohydrate degradation. Proteins placed by automatic annotation (unreviewed entries).

Sub-pathway: D-glyceraldehyde 3-phosphate and glycerone phosphate from D-glucose
Step 1 of 4: hexokinase (EC 2.7.1.1). Genes: NZ47_06125 (A0A0B2JZS4)
  D-fructose + ATP = D-fructose 6-phosphate + ADP + H(+) [RHEA:16125]
Step 2 of 4: glucose-6-phosphate isomerase (EC 5.3.1.9). Genes: pgi (NZ47_04535, A0A0B2JVV7)
  alpha-D-glucose 6-phosphate = beta-D-fructose 6-phosphate [RHEA:11816]
Step 3 of 4: 6-phosphofructokinase (EC 2.7.1.11). Genes: pfkA (NZ47_08120, A0A0B2JU58), pfkA (NZ47_11650, A0A0B2JX45)
  beta-D-fructose 6-phosphate + ATP = beta-D-fructose 1,6-bisphosphate + ADP + H(+) [RHEA:16109]

Sub-pathway: D-glyceraldehyde 3-phosphate from glycerone phosphate
Step 1 of 1: triose-phosphate isomerase (EC 5.3.1.1). Genes: tpiA (NZ47_02400, A0A0B2K1R9)
  D-glyceraldehyde 3-phosphate = dihydroxyacetone phosphate [RHEA:18585]

Sub-pathway: pyruvate from D-glyceraldehyde 3-phosphate
Step 2 of 5: phosphoglycerate kinase (EC 2.7.2.3). Genes: pgk (NZ47_02395, A0A0B2K439)
  (2R)-3-phosphoglycerate + ATP = (2R)-3-phospho-glyceroyl phosphate + ADP [RHEA:14801]
Step 3 of 5: phosphoglycerate mutase (2,3-diphosphoglycerate-dependent) (EC 5.4.2.11); phosphoglycerate mutase (2,3-diphosphoglycerate-independent) (EC 5.4.2.12). Genes: gpmI (NZ47_02405, A0A0B2JZ69)
  (2R)-2-phosphoglycerate = (2R)-3-phosphoglycerate [RHEA:15901]
Step 5 of 5: pyruvate kinase (EC 2.7.1.40). Genes: NZ47_11625 (A0A0B2JSG3)
  pyruvate + ATP = phosphoenolpyruvate + ADP + H(+) [RHEA:18157]
